# Predicted complex DCUN1D2-USP25
Organism: Homo sapiens
Complex Portal accession: CPX-11685

Components:
- DCUN1D2 (DCN1-like protein 2, UniProt Q6PH85)
- USP25 (Ubiquitin carboxyl-terminal hydrolase 25, UniProt Q9UHP3)

hu.MAP: huMAP3_13664.1
Evidence: machine learning method evidence used in automatic assertion (ECO:0008004)